MapMan bin: Protein homeostasis > autophagy > nucleation complexes
Species: Populus trichocarpa
Database: MapMan bin assignment (PLAZA 5.0)
Identifier: 19.3.2
Parent bin: Protein homeostasis > autophagy
Child terms with annotated genes: Protein homeostasis > autophagy > nucleation complexes > phosphatidylinositol 3-kinase component VPS34/PI3K (1); Protein homeostasis > autophagy > nucleation complexes > regulatory component VPS30/ATG6 (1); Protein homeostasis > autophagy > nucleation complexes > auxiliary ATG6-stability component TRAF1 (2); Protein homeostasis > autophagy > nucleation complexes > regulatory kinase component VPS15 (1); Protein homeostasis > autophagy > nucleation complexes > complex-I component ATG14 (1); Protein homeostasis > autophagy > nucleation complexes > complex-II component VPS38/UVRAG (1)

Protein homeostasis > autophagy > nucleation complexes > phosphatidylinositol 3-kinase component VPS34/PI3K (1):
LOC7484773

Protein homeostasis > autophagy > nucleation complexes > regulatory component VPS30/ATG6 (1):
- LOC7457395 (beclin-1-like protein)

Protein homeostasis > autophagy > nucleation complexes > auxiliary ATG6-stability component TRAF1 (2):
LOC7473456 LOC7474198

Protein homeostasis > autophagy > nucleation complexes > regulatory kinase component VPS15 (1):
LOC7497628

Protein homeostasis > autophagy > nucleation complexes > complex-I component ATG14 (1):
LOC7495127

Protein homeostasis > autophagy > nucleation complexes > complex-II component VPS38/UVRAG (1):
LOC7461302
